1-deoxy-D-xylulose 5-phosphate biosynthesis in Erwinia piriflorinigrans CFBP 5888

Class: Metabolic intermediate biosynthesis. Proteins placed by automatic annotation (unreviewed entries).

Sub-pathway: 1-deoxy-D-xylulose 5-phosphate from D-glyceraldehyde 3-phosphate and pyruvate
Step 1 of 1: 1-deoxy-D-xylulose-5-phosphate synthase (EC 2.2.1.7). Genes: dxs (EPIR_1033, V5Z530)
  D-glyceraldehyde 3-phosphate + pyruvate + H(+) = 1-deoxy-D-xylulose 5-phosphate + CO2 [RHEA:12605]
